# Novobiocin biosynthesis - Pyrococcus yayanosii
KEGG pathway pya00401
Organism: Pyrococcus yayanosii (Prokaryotes > Archaea > Methanobacteriota > Pyrococcus)
The steps and any description are KEGG's general ones. This genome's genes are matched to them by orthology.
Class: Metabolism > Biosynthesis of other secondary metabolites

[Reactions]
- L-Tyrosine <=> 3-(4-Hydroxyphenyl)pyruvate. L-Tyrosine + 2-Oxoglutarate <=> 3-(4-Hydroxyphenyl)pyruvate + L-Glutamate (R00734, EC 2.6.1.1, 2.6.1.9). Catalysed by aspartate aminotransferase: PYCH_02880; histidinol-phosphate aminotransferase: PYCH_08080.
